Organism: Phocicoccus pinnipedialis. Proteins placed by automatic annotation (unreviewed entries).

Other members. Genes: efp (JEOPIN946_01123, A0A6V7RDR0)

Pathway: polypeptide chain elongation (protein biosynthesis) in Phocicoccus pinnipedialis.
